Organism: Methylobacterium mesophilicum SR1.6/6. Proteins placed by automatic annotation (unreviewed entries).

Sub-pathway: glutathione from L-cysteine and L-glutamate
Step 2 of 2: glutathione synthase (EC 6.3.2.3). Genes: gshB (MMSR116_26655, A0A6B9FR46)
  gamma-L-glutamyl-L-cysteine + glycine + ATP = glutathione + ADP + phosphate + H(+) [RHEA:13557]

Pathway: glutathione biosynthesis (sulfur metabolism) in Methylobacterium mesophilicum SR1.6/6.
